3-deoxy-D-manno-octulosonate biosynthesis in Aequorivita lipolytica

Class: Carbohydrate biosynthesis. Proteins placed by automatic annotation (unreviewed entries).

Sub-pathway: 3-deoxy-D-manno-octulosonate from D-ribulose 5-phosphate
Step 2 of 3: 3-deoxy-8-phosphooctulonate synthase (EC 2.5.1.55). Genes: ESV24_09580 (A0A5C6YNK3)
  D-arabinose 5-phosphate + phosphoenolpyruvate + H2O = 3-deoxy-alpha-D-manno-2-octulosonate-8-phosphate + phosphate [RHEA:14053]
